AMP biosynthesis via salvage pathway in Artemisia annua

Class: Purine metabolism. Proteins placed by automatic annotation (unreviewed entries).

Sub-pathway: AMP from adenine
Step 1 of 1: adenine phosphoribosyltransferase (EC 2.4.2.7). Genes: CTI12_AA408590 (A0A2U1M8D0), CTI12_AA371260 (A0A2U1MBK5), CTI12_AA384940 (A0A2U1MG55), CTI12_AA231960 (A0A2U1NRJ3), CTI12_AA008220 (A0A2U1QNA4)
  AMP + diphosphate = 5-phospho-alpha-D-ribose 1-diphosphate + adenine [RHEA:16609]

Not placed at a step:
Other members. Genes: CTI12_AA108570 (A0A2U1PHR6)
